TRNA-queuosine biosynthesis in Canibacter oris

Class: tRNA modification. Proteins placed by automatic annotation (unreviewed entries).

Member: tRNA-guanosine(34) preQ1 transglycosylase (EC 2.4.2.29). Genes: tgt (F5897_000627, A0A840DF64)
  7-aminomethyl-7-carbaguanine + guanosine(34) in tRNA = 7-aminomethyl-7-carbaguanosine(34) in tRNA + guanine [RHEA:24104]
